L-tryptophan biosynthesis in Nitrosotalea devaniterrae

Class: Amino-acid biosynthesis. Proteins placed by automatic annotation (unreviewed entries).

Sub-pathway: L-tryptophan from chorismate
Step 1 of 5: anthranilate synthase (EC 4.1.3.27). Genes: trpE (NDEV_1128, A0A128A3F6)
  chorismate + L-glutamine = anthranilate + pyruvate + L-glutamate + H(+) [RHEA:21732]
Step 2 of 5: anthranilate phosphoribosyltransferase (EC 2.4.2.18). Genes: trpD (NDEV_1130, A0A128A3G5)
  N-(5-phospho-beta-D-ribosyl)anthranilate + diphosphate = 5-phospho-alpha-D-ribose 1-diphosphate + anthranilate [RHEA:11768]
Step 4 of 5: indole-3-glycerol-phosphate synthase (EC 4.1.1.48). Genes: trpC (NDEV_1131, A0A128A3G1)
  1-(2-carboxyphenylamino)-1-deoxy-D-ribulose 5-phosphate + H(+) = (1S,2R)-1-C-(indol-3-yl)glycerol 3-phosphate + CO2 + H2O [RHEA:23476]
Step 5 of 5: tryptophan synthase (EC 4.2.1.20). Genes: trpA (NDEV_1133, A0A128A3I2), trpB (NDEV_1132, A0A128A3J1)
  (1S,2R)-1-C-(indol-3-yl)glycerol 3-phosphate + L-serine = D-glyceraldehyde 3-phosphate + L-tryptophan + H2O [RHEA:10532]
